Coenzyme A biosynthesis in Halogranum amylolyticum

Class: Cofactor biosynthesis. Proteins placed by automatic annotation (unreviewed entries).

Sub-pathway: CoA from (R)-pantothenate
Step 3 of 5: phosphopantothenoylcysteine decarboxylase (EC 4.1.1.36); phosphopantothenate--cysteine ligase (CTP) (EC 6.3.2.5). Genes: coaBC (SAMN04487948_102113, A0A1H8P6W4)
  N-[(R)-4-phosphopantothenoyl]-L-cysteine + H(+) = (R)-4'-phosphopantetheine + CO2 [RHEA:16793]
  (R)-4'-phosphopantothenate + L-cysteine + CTP = N-[(R)-4-phosphopantothenoyl]-L-cysteine + CMP + diphosphate + H(+) [RHEA:19397]
Step 4 of 5: pantetheine-phosphate adenylyltransferase (EC 2.7.7.3). Genes: coaD (SAMN04487948_101125, A0A1H8MVV9), coaD (SAMN04487948_10693, A0A1H8T941)
  (R)-4'-phosphopantetheine + ATP + H(+) = 3'-dephospho-CoA + diphosphate [RHEA:19801]

Not placed at a step:
Member: 3-methyl-2-oxobutanoate hydroxymethyltransferase (EC 2.1.2.11). Genes: panB (SAMN04487948_104314, A0A1H8RY25)
  (6R)-5,10-methylene-5,6,7,8-tetrahydrofolate + 3-methyl-2-oxobutanoate + H2O = 2-dehydropantoate + (6S)-5,6,7,8-tetrahydrofolate [RHEA:11824]
Member: aspartate 1-decarboxylase (EC 4.1.1.11). Genes: mfnA (SAMN04487948_102401, A0A1H8PNQ4), mfnA (SAMN04487948_11057, A0A1H8UAQ0)
  L-aspartate + H(+) = beta-alanine + CO2 [RHEA:19497]
Member: 4-phosphopantoate--beta-alanine ligase (EC 6.3.2.36). Genes: SAMN04487948_102430 (A0A1H8PQT2)
  (R)-4-phosphopantoate + beta-alanine + ATP = (R)-4'-phosphopantothenate + AMP + diphosphate + H(+) [RHEA:27930]
Member: pantoate kinase (EC 2.7.1.169). Genes: SAMN04487948_102429 (A0A1H8PQH8)
  (R)-pantoate + ATP = (R)-4-phosphopantoate + ADP + H(+) [RHEA:28246]
Member: GTP-dependent dephospho-CoA kinase (EC 2.7.1.237). Genes: SAMN04487948_10822 (A0A1H8TQ63)
  3'-dephospho-CoA + GTP = GDP + CoA + H(+) [RHEA:61156]
Member: 2-dehydropantoate 2-reductase (EC 1.1.1.169). Genes: SAMN04487948_103396 (A0A1H8QYR6)
  (R)-pantoate + NAD(+) = 2-dehydropantoate + NADH + H(+) [RHEA:61292]
  (R)-pantoate + NADP(+) = 2-dehydropantoate + NADPH + H(+) [RHEA:16233]
